One subsystem of EMBL GEMs Weissella ceti WS105, a genome-scale metabolic model of Weissella ceti WS105: 9 reactions and 4 genes.
The model file names no subsystems; reactions are grouped by the subsystem or pathway that their identifiers have in BiGG, VMH, KEGG or MetaCyc, so a group may be only a fragment of its pathway.

1. Aspartate kinase, EC 2.7.2.4
   L-Aspartate + ATP ⇌ 4-Phospho-L-aspartate + ADP  (cytosol)

2. Aspartate-semialdehyde dehydrogenase, EC 1.2.1.11
   L-Aspartate 4-semialdehyde + NADP+ + Phosphate ⇌ 4-Phospho-L-aspartate + H+ + NADPH  (cytosol)

3. L-allo-threonine dehydrogenase, EC 1.1.1.381
   L-Allo-threonine + NADP+ ⇌ L-2-Amino-3-oxobutanoate + H+ + NADPH  (cytosol)
   Genes: WP_038528667.1

4. Homoserine dehydrogenase (NADPH), EC 1.1.1.3
   L-Homoserine + NADP+ ⇌ L-Aspartate 4-semialdehyde + H+ + NADPH  (cytosol)

5. Homoserine kinase, EC 2.7.1.39
   ATP + L-Homoserine → ADP + H+ + O-Phospho-L-homoserine  (cytosol)
   Genes: WP_009496324.1

6. Threonine synthase, EC 4.2.3.1
   H2O + O-Phospho-L-homoserine → Phosphate + L-Threonine  (cytosol)

7. Succinyl-diaminopimelate desuccinylase, EC 3.5.1.18
   H2O + N-Succinyl-LL-2,6-diaminoheptanedioate → LL-2,6-Diaminoheptanedioate + Succinate  (cytosol)
   Genes: WP_009495674.1 or WP_009765381.1

8. Succinyldiaminopimelate transaminase, EC 2.6.1.17
   2-Oxoglutarate + N-Succinyl-LL-2,6-diaminoheptanedioate ⇌ L-Glutamate + N-Succinyl-2-L-amino-6-oxoheptanedioate  (cytosol)

9. Tetrahydrodipicolinate succinylase, EC 2.3.1.117
   H2O + Succinyl-CoA + 2,3,4,5-Tetrahydrodipicolinate → CoA + N-Succinyl-2-L-amino-6-oxoheptanedioate  (cytosol)

Genes: WP_038528667.1, WP_009496324.1, WP_009495674.1, WP_009765381.1

Subsystem: Threonine and Lysine Metabolism